Organism: Musa acuminata
Source: MapMan bin assignment (PLAZA 5.0)

Genes assigned to this bin (6):
Ma04_g12810, Ma05_g25190, Ma06_g37040, Ma07_g20910, Ma09_g08810, Ma09_g27580

MapMan bin: Lipid metabolism > galactolipid and sulfolipid biosynthesis > monogalactosyldiacylglycerol synthase (MGD)
Identifier: 5.3.2
Parent bin: Lipid metabolism > galactolipid and sulfolipid biosynthesis
